A KEGG organism pathway
Organism: Phormidium sp. PBR-2020 (Prokaryotes > Bacteria > Cyanobacteriota > Phormidium)
The steps and any description are KEGG's general ones. This genome's genes are matched to them by orthology.

Reaction sequence 1
Step 1: Acetyl-[acyl-carrier protein] + Malonyl-[acyl-carrier protein] => Acetoacetyl-[acp]. Acetyl-[acyl-carrier protein] + Malonyl-[acyl-carrier protein] <=> Acetoacetyl-[acp] + CO2 + Acyl-carrier protein (R04355, EC 2.3.1.179). Catalysed by 3-oxoacyl-[acyl-carrier-protein] synthase II: JWS08_10850, fabF (JWS08_14150).
Step 2: Acetoacetyl-[acp] <=> (3R)-3-Hydroxybutanoyl-[acyl-carrier protein]. (3R)-3-Hydroxybutanoyl-[acyl-carrier protein] + NADP+ <=> Acetoacetyl-[acp] + NADPH + H+ (R04533, EC 1.1.1.100). Catalysed by 3-oxoacyl-[acyl-carrier protein] reductase: fabG (JWS08_13410).
Step 3: (3R)-3-Hydroxybutanoyl-[acyl-carrier protein] <=> But-2-enoyl-[acyl-carrier protein]. (3R)-3-Hydroxybutanoyl-[acyl-carrier protein] <=> But-2-enoyl-[acyl-carrier protein] + H2O (R04428, EC 4.2.1.59). Catalysed by 3-hydroxyacyl-[acyl-carrier-protein] dehydratase: fabZ (JWS08_19100).
Step 4: But-2-enoyl-[acyl-carrier protein] <=> Butyryl-[acp]. Butyryl-[acp] + NAD+ <=> But-2-enoyl-[acyl-carrier protein] + NADH + H+ (R04429, EC 1.3.1.9). Catalysed by enoyl-[acyl-carrier protein] reductase I: fabI (JWS08_16850). Alternatively: Butyryl-[acp] + NADP+ <=> But-2-enoyl-[acyl-carrier protein] + NADPH + H+ (R04430, EC 1.3.1.10). Catalysed by enoyl-[acyl-carrier protein] reductase I: fabI.
Step 5: Butyryl-[acp] + Malonyl-[acyl-carrier protein] => 3-Oxohexanoyl-[acp]. Butyryl-[acp] + Malonyl-[acyl-carrier protein] <=> 3-Oxohexanoyl-[acp] + CO2 + Acyl-carrier protein (R04952, EC 2.3.1.179). Catalysed by 3-oxoacyl-[acyl-carrier-protein] synthase II: JWS08_10850, fabF.
Step 6: 3-Oxohexanoyl-[acp] <=> (3R)-3-Hydroxyhexanoyl-[acyl-carrier protein]. (3R)-3-Hydroxyhexanoyl-[acyl-carrier protein] + NADP+ <=> 3-Oxohexanoyl-[acp] + NADPH + H+ (R04953, EC 1.1.1.100). Catalysed by 3-oxoacyl-[acyl-carrier protein] reductase: fabG.
Step 7: (3R)-3-Hydroxyhexanoyl-[acyl-carrier protein] <=> trans-Hex-2-enoyl-[acp]. (3R)-3-Hydroxyhexanoyl-[acyl-carrier protein] <=> trans-Hex-2-enoyl-[acp] + H2O (R04954, EC 4.2.1.59). Catalysed by 3-hydroxyacyl-[acyl-carrier-protein] dehydratase: fabZ.
Step 8: trans-Hex-2-enoyl-[acp] <=> Hexanoyl-[acp]. Hexanoyl-[acp] + NAD+ <=> trans-Hex-2-enoyl-[acp] + NADH + H+ (R04955, EC 1.3.1.9). Catalysed by enoyl-[acyl-carrier protein] reductase I: fabI. Alternatively: Hexanoyl-[acp] + NADP+ <=> trans-Hex-2-enoyl-[acp] + NADPH + H+ (R04956, EC 1.3.1.10). Catalysed by enoyl-[acyl-carrier protein] reductase I: fabI.
Step 9: Hexanoyl-[acp] + Malonyl-[acyl-carrier protein] => 3-Oxooctanoyl-[acp]. Hexanoyl-[acp] + Malonyl-[acyl-carrier protein] <=> 3-Oxooctanoyl-[acp] + CO2 + Acyl-carrier protein (R04957, EC 2.3.1.179). Catalysed by 3-oxoacyl-[acyl-carrier-protein] synthase II: JWS08_10850, fabF.
Step 10: 3-Oxooctanoyl-[acp] <=> (3R)-3-Hydroxyoctanoyl-[acyl-carrier protein]. (3R)-3-Hydroxyoctanoyl-[acyl-carrier protein] + NADP+ <=> 3-Oxooctanoyl-[acp] + NADPH + H+ (R04536, EC 1.1.1.100). Catalysed by 3-oxoacyl-[acyl-carrier protein] reductase: fabG.
Step 11: (3R)-3-Hydroxyoctanoyl-[acyl-carrier protein] <=> trans-Oct-2-enoyl-[acp]. (3R)-3-Hydroxyoctanoyl-[acyl-carrier protein] <=> trans-Oct-2-enoyl-[acp] + H2O (R04537, EC 4.2.1.59). Catalysed by 3-hydroxyacyl-[acyl-carrier-protein] dehydratase: fabZ.
Step 12: trans-Oct-2-enoyl-[acp] <=> Octanoyl-[acp]. Octanoyl-[acp] + NAD+ <=> trans-Oct-2-enoyl-[acp] + NADH + H+ (R04958, EC 1.3.1.9). Catalysed by enoyl-[acyl-carrier protein] reductase I: fabI. Alternatively: Octanoyl-[acp] + NADP+ <=> trans-Oct-2-enoyl-[acp] + NADPH + H+ (R04959, EC 1.3.1.10). Catalysed by enoyl-[acyl-carrier protein] reductase I: fabI.
Step 13: Octanoyl-[acp] + Malonyl-[acyl-carrier protein] => 3-Oxodecanoyl-[acp]. Octanoyl-[acp] + Malonyl-[acyl-carrier protein] <=> 3-Oxodecanoyl-[acp] + CO2 + Acyl-carrier protein (R04960, EC 2.3.1.179). Catalysed by 3-oxoacyl-[acyl-carrier-protein] synthase II: JWS08_10850, fabF.
Step 14: 3-Oxodecanoyl-[acp] <=> (3R)-3-Hydroxydecanoyl-[acyl-carrier protein]. (3R)-3-Hydroxydecanoyl-[acyl-carrier protein] + NADP+ <=> 3-Oxodecanoyl-[acp] + NADPH (R04534, EC 1.1.1.100). Catalysed by 3-oxoacyl-[acyl-carrier protein] reductase: fabG.
Step 15: (3R)-3-Hydroxydecanoyl-[acyl-carrier protein] <=> trans-Dec-2-enoyl-[acp]. (3R)-3-Hydroxydecanoyl-[acyl-carrier protein] <=> trans-Dec-2-enoyl-[acp] + H2O (R04535, EC 4.2.1.59). Catalysed by 3-hydroxyacyl-[acyl-carrier-protein] dehydratase: fabZ.
Step 16: trans-Dec-2-enoyl-[acp] <=> Decanoyl-[acp]. Decanoyl-[acp] + NAD+ <=> trans-Dec-2-enoyl-[acp] + NADH + H+ (R04961, EC 1.3.1.9). Catalysed by enoyl-[acyl-carrier protein] reductase I: fabI. Alternatively: Decanoyl-[acp] + NADP+ <=> trans-Dec-2-enoyl-[acp] + NADPH + H+ (R04962, EC 1.3.1.10). Catalysed by enoyl-[acyl-carrier protein] reductase I: fabI.
Step 17: Decanoyl-[acp] + Malonyl-[acyl-carrier protein] => 3-Oxododecanoyl-[acp]. Decanoyl-[acp] + Malonyl-[acyl-carrier protein] <=> 3-Oxododecanoyl-[acp] + CO2 + Acyl-carrier protein (R04963, EC 2.3.1.179). Catalysed by 3-oxoacyl-[acyl-carrier-protein] synthase II: JWS08_10850, fabF.
Step 18: 3-Oxododecanoyl-[acp] <=> (3R)-3-Hydroxydodecanoyl-[acyl-carrier protein]. (3R)-3-Hydroxydodecanoyl-[acyl-carrier protein] + NADP+ <=> 3-Oxododecanoyl-[acp] + NADPH + H+ (R04964, EC 1.1.1.100). Catalysed by 3-oxoacyl-[acyl-carrier protein] reductase: fabG.
Step 19: (3R)-3-Hydroxydodecanoyl-[acyl-carrier protein] <=> trans-Dodec-2-enoyl-[acp]. (3R)-3-Hydroxydodecanoyl-[acyl-carrier protein] <=> trans-Dodec-2-enoyl-[acp] + H2O (R04965, EC 4.2.1.59). Catalysed by 3-hydroxyacyl-[acyl-carrier-protein] dehydratase: fabZ.
Step 20: trans-Dodec-2-enoyl-[acp] <=> Dodecanoyl-[acyl-carrier protein]. Dodecanoyl-[acyl-carrier protein] + NAD+ <=> trans-Dodec-2-enoyl-[acp] + NADH + H+ (R04724, EC 1.3.1.9). Catalysed by enoyl-[acyl-carrier protein] reductase I: fabI. Alternatively: Dodecanoyl-[acyl-carrier protein] + NADP+ <=> trans-Dodec-2-enoyl-[acp] + NADPH + H+ (R04725, EC 1.3.1.10). Catalysed by enoyl-[acyl-carrier protein] reductase I: fabI.
Step 21: Dodecanoyl-[acyl-carrier protein] + Malonyl-[acyl-carrier protein] => 3-Oxotetradecanoyl-[acp]. Dodecanoyl-[acyl-carrier protein] + Malonyl-[acyl-carrier protein] <=> 3-Oxotetradecanoyl-[acp] + CO2 + Acyl-carrier protein (R04726, EC 2.3.1.179). Catalysed by 3-oxoacyl-[acyl-carrier-protein] synthase II: JWS08_10850, fabF.
Step 22: 3-Oxotetradecanoyl-[acp] <=> (3R)-3-Hydroxytetradecanoyl-[acyl-carrier protein]. (3R)-3-Hydroxytetradecanoyl-[acyl-carrier protein] + NADP+ <=> 3-Oxotetradecanoyl-[acp] + NADPH + H+ (R04566, EC 1.1.1.100). Catalysed by 3-oxoacyl-[acyl-carrier protein] reductase: fabG.
Step 23: (3R)-3-Hydroxytetradecanoyl-[acyl-carrier protein] <=> trans-Tetradec-2-enoyl-[acp]. (3R)-3-Hydroxytetradecanoyl-[acyl-carrier protein] <=> trans-Tetradec-2-enoyl-[acp] + H2O (R04568, EC 4.2.1.59). Catalysed by 3-hydroxyacyl-[acyl-carrier-protein] dehydratase: fabZ.
Step 24: trans-Tetradec-2-enoyl-[acp] <=> Tetradecanoyl-[acp]. Tetradecanoyl-[acp] + NAD+ <=> trans-Tetradec-2-enoyl-[acp] + NADH + H+ (R04966, EC 1.3.1.9). Catalysed by enoyl-[acyl-carrier protein] reductase I: fabI. Alternatively: Tetradecanoyl-[acp] + NADP+ <=> trans-Tetradec-2-enoyl-[acp] + NADPH + H+ (R04967, EC 1.3.1.10). Catalysed by enoyl-[acyl-carrier protein] reductase I: fabI.
Step 25: Tetradecanoyl-[acp] + Malonyl-[acyl-carrier protein] => 3-Oxohexadecanoyl-[acp]. Tetradecanoyl-[acp] + Malonyl-[acyl-carrier protein] <=> 3-Oxohexadecanoyl-[acp] + CO2 + Acyl-carrier protein (R04968, EC 2.3.1.179). Catalysed by 3-oxoacyl-[acyl-carrier-protein] synthase II: JWS08_10850, fabF.
Step 26: 3-Oxohexadecanoyl-[acp] <=> (3R)-3-Hydroxypalmitoyl-[acyl-carrier protein]. (3R)-3-Hydroxypalmitoyl-[acyl-carrier protein] + NADP+ <=> 3-Oxohexadecanoyl-[acp] + NADPH + H+ (R04543, EC 1.1.1.100). Catalysed by 3-oxoacyl-[acyl-carrier protein] reductase: fabG.
Step 27: (3R)-3-Hydroxypalmitoyl-[acyl-carrier protein] <=> trans-Hexadec-2-enoyl-[acp]. (3R)-3-Hydroxypalmitoyl-[acyl-carrier protein] <=> trans-Hexadec-2-enoyl-[acp] + H2O (R04544, EC 4.2.1.59). Catalysed by 3-hydroxyacyl-[acyl-carrier-protein] dehydratase: fabZ.
Step 28: trans-Hexadec-2-enoyl-[acp] <=> Hexadecanoyl-[acp]. Hexadecanoyl-[acp] + NAD+ <=> trans-Hexadec-2-enoyl-[acp] + NADH + H+ (R04969, EC 1.3.1.9). Catalysed by enoyl-[acyl-carrier protein] reductase I: fabI. Alternatively: Hexadecanoyl-[acp] + NADP+ <=> trans-Hexadec-2-enoyl-[acp] + NADPH + H+ (R04970, EC 1.3.1.10). Catalysed by enoyl-[acyl-carrier protein] reductase I: fabI.

Reaction sequence 2 (genes listed for only part of it)
Step 1: Acetyl-CoA <=> Malonyl-CoA. ATP + Acetyl-CoA + HCO3- <=> ADP + Orthophosphate + Malonyl-CoA (R00742, EC 6.4.1.2). Catalysed by acetyl-CoA carboxylase, biotin carboxylase subunit: accC (JWS08_19225); acetyl-CoA carboxylase carboxyl transferase subunit alpha: accA (JWS08_08200); acetyl-CoA carboxylase carboxyl transferase subunit beta: accD (JWS08_05820); acetyl-CoA carboxylase biotin carboxyl carrier protein: accB (JWS08_18650).
Step 2: Malonyl-CoA => Malonyl-[acyl-carrier protein]. Malonyl-CoA + Acyl-carrier protein <=> CoA + Malonyl-[acyl-carrier protein] (R01626, EC 2.3.1.39). Catalysed by [acyl-carrier-protein] S-malonyltransferase: fabD (JWS08_11415).
Step 3: From the substrate of step 1: Acetyl-CoA => Acetyl-[acyl-carrier protein]. Reaction R01624. No gene is listed for this step.
Step 4: Acetyl-[acyl-carrier protein] + Malonyl-[acyl-carrier protein] => Acetoacetyl-[acp]. Reaction R04355 (JWS08_10850, fabF), as in step 1 of reaction sequence 1.
  Alternative to steps 3-4: Acetyl-CoA + Malonyl-[acyl-carrier protein] => Acetoacetyl-[acp]. Acetyl-CoA + Malonyl-[acyl-carrier protein] <=> Acetoacetyl-[acp] + CoA + CO2 (R10707, EC 2.3.1.180). Catalysed by 3-oxoacyl-[acyl-carrier-protein] synthase III: JWS08_11410.

Further reactions
  Hexadecanoic acid => Palmitoyl-CoA. ATP + Hexadecanoic acid + CoA <=> AMP + Palmitoyl-CoA + Diphosphate (R01280, EC 6.2.1.3). Catalysed by long-chain-fatty-acid---CoA ligase: JWS08_08870.
  Acyl-[acyl-carrier protein] + Malonyl-[acyl-carrier protein] => 3-Oxoacyl-[acyl-carrier protein]. Acyl-[acyl-carrier protein] + Malonyl-[acyl-carrier protein] <=> 3-Oxoacyl-[acyl-carrier protein] + CO2 + Acyl-carrier protein (R02768, EC 2.3.1.179). Catalysed by 3-oxoacyl-[acyl-carrier-protein] synthase II: JWS08_10850, fabF.
  3-Oxoacyl-[acyl-carrier protein] <=> (3R)-3-Hydroxyacyl-[acyl-carrier protein]. (3R)-3-Hydroxyacyl-[acyl-carrier protein] + NADP+ <=> 3-Oxoacyl-[acyl-carrier protein] + NADPH + H+ (R02767, EC 1.1.1.100). Catalysed by 3-oxoacyl-[acyl-carrier protein] reductase: fabG.
  (3R)-3-Hydroxyacyl-[acyl-carrier protein] <=> trans-2,3-Dehydroacyl-[acyl-carrier protein]. (3R)-3-Hydroxyacyl-[acyl-carrier protein] <=> trans-2,3-Dehydroacyl-[acyl-carrier protein] + H2O (R10208, EC 4.2.1.59). Catalysed by 3-hydroxyacyl-[acyl-carrier-protein] dehydratase: fabZ.
  trans-2,3-Dehydroacyl-[acyl-carrier protein] <=> Acyl-[acyl-carrier protein]. Acyl-[acyl-carrier protein] + NAD+ <=> trans-2,3-Dehydroacyl-[acyl-carrier protein] + NADH + H+ (R01403, EC 1.3.1.9). Catalysed by enoyl-[acyl-carrier protein] reductase I: fabI.
  trans-2,3-Dehydroacyl-[acyl-carrier protein] <=> Acyl-[acyl-carrier protein]. Acyl-[acyl-carrier protein] + NADP+ <=> trans-2,3-Dehydroacyl-[acyl-carrier protein] + NADPH + H+ (R01404, EC 1.3.1.10). Catalysed by enoyl-[acyl-carrier protein] reductase I: fabI.
  Hexadecanoyl-[acp] + Malonyl-[acyl-carrier protein] => 3-Oxostearoyl-[acp]. Hexadecanoyl-[acp] + Malonyl-[acyl-carrier protein] <=> 3-Oxostearoyl-[acp] + Acyl-carrier protein + CO2 (R07762, EC 2.3.1.179). Catalysed by 3-oxoacyl-[acyl-carrier-protein] synthase II: JWS08_10850, fabF.
  3-Oxostearoyl-[acp] <=> (3R)-3-Hydroxyoctadecanoyl-[acyl-carrier protein]. 3-Oxostearoyl-[acp] + NADPH + H+ <=> (3R)-3-Hydroxyoctadecanoyl-[acyl-carrier protein] + NADP+ (R07763, EC 1.1.1.100). Catalysed by 3-oxoacyl-[acyl-carrier protein] reductase: fabG.
  (3R)-3-Hydroxyoctadecanoyl-[acyl-carrier protein] <=> (2E)-Octadecenoyl-[acp]. (3R)-3-Hydroxyoctadecanoyl-[acyl-carrier protein] <=> (2E)-Octadecenoyl-[acp] + H2O (R07764, EC 2.3.1.-, 4.2.1.-). Catalysed by 3-hydroxyacyl-[acyl-carrier-protein] dehydratase: fabZ.
  (2E)-Octadecenoyl-[acp] <=> Octadecanoyl-[acyl-carrier protein]. (2E)-Octadecenoyl-[acp] + NADH + H+ <=> Octadecanoyl-[acyl-carrier protein] + NAD+ (R07765, EC 1.3.1.9). Catalysed by enoyl-[acyl-carrier protein] reductase I: fabI.
  Long-chain fatty acid => Long-chain acyl-CoA. ATP + Long-chain fatty acid + CoA <=> AMP + Diphosphate + Long-chain acyl-CoA (R00390, EC 6.2.1.3). Catalysed by long-chain-fatty-acid---CoA ligase: JWS08_08870.

Other genes on the map
  JWS08_14145: acyl carrier protein [K02078]

The pathway described above: Fatty acid biosynthesis - Phormidium sp. PBR-2020
KEGG pathway phor00061
Class: Metabolism > Lipid metabolism

Modules complete in this genome
  beta-Oxidation, acyl-CoA synthesis (M00086)
  Fatty acid biosynthesis, initiation (M00082)
  Fatty acid biosynthesis, elongation (M00083)
